# Sme2.5_00085.1_g00027.1 targets (part 6 of 8)

Organism: Solanum melongena
Source: PlantRegMap
Method: promoter scan with the factor's binding motif, no further support

Genes with the motif in their promoter, continued:
Sme2.5_13335.1_g00003.1, Sme2.5_07136.1_g00002.1, Sme2.5_05193.1_g00006.1, Sme2.5_15076.1_g00002.1, Sme2.5_01662.1_g00003.1, Sme2.5_04443.1_g00001.1, Sme2.5_18512.1_g00001.1, Sme2.5_05532.1_g00002.1, Sme2.5_00033.1_g00015.1, Sme2.5_00766.1_g00010.1, Sme2.5_06927.1_g00004.1, Sme2.5_03825.1_g00007.1, Sme2.5_02980.1_g00004.1, Sme2.5_12062.1_g00001.1, Sme2.5_02902.1_g00003.1, Sme2.5_04730.1_g00006.1, Sme2.5_08267.1_g00002.1, Sme2.5_20073.1_g00001.1, Sme2.5_02896.1_g00006.1, Sme2.5_15021.1_g00001.1, Sme2.5_02757.1_g00008.1, Sme2.5_01528.1_g00003.1, Sme2.5_19585.1_g00001.1, Sme2.5_02309.1_g00005.1, Sme2.5_00871.1_g00007.1,
Sme2.5_03973.1_g00004.1, Sme2.5_04324.1_g00003.1, Sme2.5_06199.1_g00002.1, Sme2.5_05313.1_g00002.1, Sme2.5_15957.1_g00002.1, Sme2.5_05637.1_g00006.1, Sme2.5_01396.1_g00001.1, Sme2.5_01223.1_g00003.1, Sme2.5_01125.1_g00004.1, Sme2.5_00095.1_g00016.1, Sme2.5_12378.1_g00001.1, Sme2.5_04320.1_g00004.1, Sme2.5_09709.1_g00004.1, Sme2.5_00712.1_g00010.1, Sme2.5_08937.1_g00001.1, Sme2.5_02053.1_g00004.1, Sme2.5_04964.1_g00004.1, Sme2.5_03519.1_g00002.1, Sme2.5_00100.1_g00013.1, Sme2.5_00932.1_g00002.1, Sme2.5_14136.1_g00002.1, Sme2.5_00125.1_g00007.1, Sme2.5_02488.1_g00004.1, Sme2.5_01063.1_g00004.1, Sme2.5_07284.1_g00007.1,
Sme2.5_08438.1_g00001.1, Sme2.5_09006.1_g00002.1, Sme2.5_04707.1_g00004.1, Sme2.5_00327.1_g00002.1, Sme2.5_02622.1_g00005.1, Sme2.5_03231.1_g00007.1, Sme2.5_00486.1_g00007.1, Sme2.5_00058.1_g00002.1, Sme2.5_02809.1_g00009.1, Sme2.5_02811.1_g00017.1, Sme2.5_00303.1_g00008.1, Sme2.5_05384.1_g00002.1, Sme2.5_01904.1_g00005.1, Sme2.5_06932.1_g00001.1, Sme2.5_14472.1_g00001.1, Sme2.5_00108.1_g00004.1, Sme2.5_08571.1_g00004.1, Sme2.5_16467.1_g00001.1, Sme2.5_00559.1_g00009.1, Sme2.5_09418.1_g00003.1, Sme2.5_00738.1_g00009.1, Sme2.5_00081.1_g00016.1, Sme2.5_12673.1_g00001.1, Sme2.5_06260.1_g00002.1, Sme2.5_00010.1_g00001.1,
Sme2.5_10183.1_g00002.1, Sme2.5_02140.1_g00006.1, Sme2.5_00341.1_g00008.1, Sme2.5_06445.1_g00001.1, Sme2.5_01337.1_g00009.1, Sme2.5_09102.1_g00007.1, Sme2.5_04750.1_g00003.1, Sme2.5_08939.1_g00002.1, Sme2.5_02507.1_g00002.1, Sme2.5_08254.1_g00003.1, Sme2.5_02790.1_g00006.1, Sme2.5_03253.1_g00009.1, Sme2.5_01859.1_g00009.1, Sme2.5_04088.1_g00004.1, Sme2.5_11624.1_g00002.1, Sme2.5_06682.1_g00007.1, Sme2.5_08804.1_g00003.1, Sme2.5_12348.1_g00002.1, Sme2.5_05201.1_g00006.1, Sme2.5_01664.1_g00010.1, Sme2.5_03768.1_g00002.1, Sme2.5_08647.1_g00001.1, Sme2.5_05398.1_g00009.1, Sme2.5_05216.1_g00002.1, Sme2.5_00252.1_g00011.1,
Sme2.5_02052.1_g00002.1, Sme2.5_06659.1_g00003.1, Sme2.5_04670.1_g00007.1, Sme2.5_03963.1_g00007.1, Sme2.5_00183.1_g00016.1, Sme2.5_06441.1_g00001.1, Sme2.5_02881.1_g00004.1, Sme2.5_00491.1_g00010.1, Sme2.5_11420.1_g00001.1, Sme2.5_17893.1_g00001.1, Sme2.5_02489.1_g00006.1, Sme2.5_02370.1_g00002.1, Sme2.5_01446.1_g00002.1, Sme2.5_00533.1_g00012.1, Sme2.5_01242.1_g00011.1, Sme2.5_06775.1_g00003.1, Sme2.5_00647.1_g00005.1, Sme2.5_00899.1_g00006.1, Sme2.5_17844.1_g00001.1, Sme2.5_03648.1_g00002.1, Sme2.5_07670.1_g00004.1, Sme2.5_09979.1_g00005.1, Sme2.5_00798.1_g00007.1, Sme2.5_01961.1_g00004.1, Sme2.5_07599.1_g00006.1,
Sme2.5_00732.1_g00016.1, Sme2.5_03548.1_g00002.1, Sme2.5_00723.1_g00016.1, Sme2.5_04090.1_g00002.1, Sme2.5_00493.1_g00003.1, Sme2.5_09197.1_g00001.1, Sme2.5_04210.1_g00001.1, Sme2.5_03539.1_g00001.1, Sme2.5_03089.1_g00009.1, Sme2.5_00053.1_g00022.1, Sme2.5_06785.1_g00004.1, Sme2.5_06854.1_g00003.1, Sme2.5_02750.1_g00004.1, Sme2.5_04960.1_g00005.1, Sme2.5_00654.1_g00002.1, Sme2.5_01489.1_g00007.1, Sme2.5_00060.1_g00023.1, Sme2.5_04149.1_g00004.1, Sme2.5_12874.1_g00001.1, Sme2.5_10654.1_g00002.1, Sme2.5_00738.1_g00010.1, Sme2.5_00380.1_g00005.1, Sme2.5_11618.1_g00002.1, Sme2.5_02360.1_g00006.1, Sme2.5_03556.1_g00005.1,
Sme2.5_00032.1_g00007.1, Sme2.5_05421.1_g00006.1, Sme2.5_01363.1_g00009.1, Sme2.5_00886.1_g00015.1, Sme2.5_01790.1_g00001.1, Sme2.5_00516.1_g00010.1, Sme2.5_04064.1_g00005.1, Sme2.5_00522.1_g00007.1, Sme2.5_04079.1_g00002.1, Sme2.5_00466.1_g00010.1, Sme2.5_09669.1_g00005.1, Sme2.5_06528.1_g00007.1, Sme2.5_33147.1_g00001.1, Sme2.5_01133.1_g00005.1, Sme2.5_05325.1_g00004.1, Sme2.5_07451.1_g00004.1, Sme2.5_07047.1_g00002.1, Sme2.5_01351.1_g00006.1, Sme2.5_00055.1_g00012.1, Sme2.5_11421.1_g00002.1, Sme2.5_01929.1_g00006.1, Sme2.5_01325.1_g00002.1, Sme2.5_11468.1_g00007.1, Sme2.5_07514.1_g00001.1, Sme2.5_03633.1_g00002.1,
Sme2.5_03292.1_g00003.1, Sme2.5_01944.1_g00004.1, Sme2.5_16290.1_g00002.1, Sme2.5_02037.1_g00004.1, Sme2.5_00560.1_g00009.1, Sme2.5_02561.1_g00008.1, Sme2.5_08653.1_g00001.1, Sme2.5_01636.1_g00010.1, Sme2.5_03404.1_g00002.1, Sme2.5_00678.1_g00017.1, Sme2.5_01973.1_g00006.1, Sme2.5_12383.1_g00001.1, Sme2.5_00842.1_g00014.1, Sme2.5_17519.1_g00001.1, Sme2.5_03688.1_g00005.1, Sme2.5_01264.1_g00006.1, Sme2.5_03109.1_g00003.1, Sme2.5_04810.1_g00004.1, Sme2.5_06951.1_g00004.1, Sme2.5_00047.1_g00018.1, Sme2.5_00609.1_g00016.1, Sme2.5_07574.1_g00003.1, Sme2.5_04012.1_g00005.1, Sme2.5_00083.1_g00023.1, Sme2.5_00238.1_g00001.1,
Sme2.5_14952.1_g00001.1, Sme2.5_05676.1_g00005.1, Sme2.5_00693.1_g00004.1, Sme2.5_01662.1_g00002.1, Sme2.5_08323.1_g00003.1, Sme2.5_09630.1_g00002.1, Sme2.5_06261.1_g00001.1, Sme2.5_18435.1_g00001.1, Sme2.5_03229.1_g00003.1, Sme2.5_11442.1_g00002.1, Sme2.5_12533.1_g00001.1, Sme2.5_01984.1_g00014.1, Sme2.5_03081.1_g00001.1, Sme2.5_00502.1_g00006.1, Sme2.5_02797.1_g00004.1, Sme2.5_02298.1_g00008.1, Sme2.5_09774.1_g00002.1, Sme2.5_18618.1_g00001.1, Sme2.5_03336.1_g00002.1, Sme2.5_00141.1_g00019.1, Sme2.5_12103.1_g00001.1, Sme2.5_04022.1_g00006.1, Sme2.5_17642.1_g00001.1, Sme2.5_00213.1_g00015.1, Sme2.5_07296.1_g00002.1,
Sme2.5_01336.1_g00011.1, Sme2.5_00081.1_g00022.1, Sme2.5_01882.1_g00010.1, Sme2.5_02377.1_g00008.1, Sme2.5_02809.1_g00004.1, Sme2.5_00321.1_g00001.1, Sme2.5_02782.1_g00004.1, Sme2.5_04134.1_g00001.1, Sme2.5_08681.1_g00003.1, Sme2.5_00426.1_g00007.1, Sme2.5_14397.1_g00002.1, Sme2.5_03092.1_g00004.1, Sme2.5_07271.1_g00003.1, Sme2.5_03314.1_g00008.1, Sme2.5_00063.1_g00005.1, Sme2.5_02667.1_g00005.1, Sme2.5_00047.1_g00024.1, Sme2.5_04208.1_g00003.1, Sme2.5_02016.1_g00005.1, Sme2.5_01304.1_g00009.1, Sme2.5_01660.1_g00012.1, Sme2.5_00142.1_g00007.1, Sme2.5_02645.1_g00001.1, Sme2.5_01066.1_g00006.1, Sme2.5_19686.1_g00001.1,
Sme2.5_00763.1_g00013.1, Sme2.5_07327.1_g00002.1, Sme2.5_01092.1_g00007.1, Sme2.5_07693.1_g00002.1, Sme2.5_00344.1_g00009.1, Sme2.5_09751.1_g00003.1, Sme2.5_09778.1_g00001.1, Sme2.5_00621.1_g00016.1, Sme2.5_01886.1_g00004.1, Sme2.5_09933.1_g00002.1, Sme2.5_03606.1_g00002.1, Sme2.5_09734.1_g00001.1, Sme2.5_03305.1_g00003.1, Sme2.5_18096.1_g00001.1, Sme2.5_07363.1_g00001.1, Sme2.5_03520.1_g00002.1, Sme2.5_03639.1_g00007.1, Sme2.5_02081.1_g00006.1, Sme2.5_00026.1_g00012.1, Sme2.5_00740.1_g00008.1, Sme2.5_12780.1_g00001.1, Sme2.5_09130.1_g00002.1, Sme2.5_27532.1_g00001.1, Sme2.5_01759.1_g00010.1, Sme2.5_03093.1_g00005.1,
Sme2.5_01034.1_g00012.1, Sme2.5_04351.1_g00002.1, Sme2.5_06947.1_g00002.1, Sme2.5_03671.1_g00010.1, Sme2.5_01227.1_g00004.1, Sme2.5_02011.1_g00005.1, Sme2.5_01423.1_g00004.1, Sme2.5_02168.1_g00006.1, Sme2.5_11496.1_g00001.1, Sme2.5_01607.1_g00007.1, Sme2.5_07771.1_g00007.1, Sme2.5_03588.1_g00002.1, Sme2.5_00326.1_g00005.1, Sme2.5_01009.1_g00008.1, Sme2.5_05189.1_g00002.1, Sme2.5_07233.1_g00003.1, Sme2.5_04202.1_g00002.1, Sme2.5_00729.1_g00003.1, Sme2.5_17709.1_g00001.1, Sme2.5_00155.1_g00012.1, Sme2.5_02730.1_g00002.1, Sme2.5_09446.1_g00002.1, Sme2.5_13521.1_g00002.1, Sme2.5_00722.1_g00004.1, Sme2.5_06159.1_g00002.1,
Sme2.5_14823.1_g00002.1, Sme2.5_09622.1_g00002.1, Sme2.5_02966.1_g00006.1, Sme2.5_00270.1_g00015.1, Sme2.5_00907.1_g00004.1, Sme2.5_01412.1_g00015.1, Sme2.5_00094.1_g00007.1, Sme2.5_25813.1_g00002.1, Sme2.5_05345.1_g00004.1, Sme2.5_03432.1_g00005.1, Sme2.5_28084.1_g00001.1, Sme2.5_00587.1_g00012.1, Sme2.5_06182.1_g00004.1, Sme2.5_06204.1_g00002.1, Sme2.5_05235.1_g00002.1, Sme2.5_02923.1_g00006.1, Sme2.5_03528.1_g00003.1, Sme2.5_01799.1_g00007.1, Sme2.5_02222.1_g00009.1, Sme2.5_07854.1_g00001.1, Sme2.5_07520.1_g00003.1, Sme2.5_03094.1_g00002.1, Sme2.5_02191.1_g00005.1, Sme2.5_11390.1_g00002.1, Sme2.5_00651.1_g00002.1,
Sme2.5_00252.1_g00014.1, Sme2.5_06121.1_g00002.1, Sme2.5_00371.1_g00013.1, Sme2.5_12451.1_g00001.1, Sme2.5_04620.1_g00004.1, Sme2.5_09019.1_g00004.1, Sme2.5_05960.1_g00008.1, Sme2.5_03816.1_g00005.1, Sme2.5_07610.1_g00005.1, Sme2.5_08462.1_g00001.1, Sme2.5_06249.1_g00002.1, Sme2.5_01957.1_g00003.1, Sme2.5_07450.1_g00001.1, Sme2.5_04607.1_g00002.1, Sme2.5_00121.1_g00015.1, Sme2.5_00981.1_g00005.1, Sme2.5_00209.1_g00005.1, Sme2.5_14168.1_g00001.1, Sme2.5_12989.1_g00002.1, Sme2.5_20907.1_g00001.1, Sme2.5_00398.1_g00017.1, Sme2.5_06452.1_g00002.1, Sme2.5_00623.1_g00016.1, Sme2.5_02534.1_g00001.1, Sme2.5_01495.1_g00003.1,
Sme2.5_00226.1_g00009.1, Sme2.5_26253.1_g00001.1, Sme2.5_00795.1_g00002.1, Sme2.5_09891.1_g00004.1, Sme2.5_07503.1_g00001.1, Sme2.5_08615.1_g00001.1, Sme2.5_01299.1_g00007.1, Sme2.5_01587.1_g00003.1, Sme2.5_05346.1_g00002.1, Sme2.5_09727.1_g00002.1, Sme2.5_08230.1_g00003.1, Sme2.5_11653.1_g00002.1, Sme2.5_11142.1_g00004.1, Sme2.5_07530.1_g00005.1, Sme2.5_08062.1_g00003.1, Sme2.5_17866.1_g00002.1, Sme2.5_04615.1_g00002.1, Sme2.5_01753.1_g00012.1, Sme2.5_00556.1_g00015.1, Sme2.5_09748.1_g00002.1, Sme2.5_02691.1_g00001.1, Sme2.5_12060.1_g00004.1, Sme2.5_07210.1_g00004.1, Sme2.5_05467.1_g00003.1, Sme2.5_05658.1_g00003.1,
Sme2.5_10134.1_g00001.1, Sme2.5_08745.1_g00003.1, Sme2.5_00515.1_g00015.1, Sme2.5_05967.1_g00005.1, Sme2.5_02435.1_g00001.1, Sme2.5_03022.1_g00002.1, Sme2.5_03864.1_g00001.1, Sme2.5_04929.1_g00008.1, Sme2.5_00660.1_g00002.1, Sme2.5_01210.1_g00004.1, Sme2.5_00802.1_g00007.1, Sme2.5_00449.1_g00001.1, Sme2.5_08341.1_g00003.1, Sme2.5_03678.1_g00014.1, Sme2.5_03110.1_g00001.1, Sme2.5_11064.1_g00002.1, Sme2.5_03233.1_g00001.1, Sme2.5_01972.1_g00001.1, Sme2.5_00782.1_g00005.1, Sme2.5_05267.1_g00003.1, Sme2.5_16991.1_g00001.1, Sme2.5_01581.1_g00006.1, Sme2.5_15670.1_g00003.1, Sme2.5_00747.1_g00013.1, Sme2.5_03595.1_g00005.1,
Sme2.5_06876.1_g00001.1, Sme2.5_01140.1_g00002.1, Sme2.5_01013.1_g00013.1, Sme2.5_02221.1_g00002.1, Sme2.5_07309.1_g00005.1, Sme2.5_04024.1_g00004.1, Sme2.5_01372.1_g00003.1, Sme2.5_03159.1_g00003.1, Sme2.5_01528.1_g00004.1, Sme2.5_00810.1_g00027.1, Sme2.5_03136.1_g00005.1, Sme2.5_02310.1_g00003.1, Sme2.5_05543.1_g00004.1, Sme2.5_11029.1_g00001.1, Sme2.5_15003.1_g00002.1, Sme2.5_17216.1_g00002.1, Sme2.5_02093.1_g00003.1, Sme2.5_13833.1_g00002.1, Sme2.5_04472.1_g00003.1, Sme2.5_06454.1_g00002.1, Sme2.5_00100.1_g00016.1, Sme2.5_00894.1_g00003.1, Sme2.5_04235.1_g00002.1, Sme2.5_07834.1_g00006.1, Sme2.5_00603.1_g00011.1,
Sme2.5_00216.1_g00012.1, Sme2.5_00003.1_g00032.1, Sme2.5_08038.1_g00001.1, Sme2.5_08888.1_g00001.1, Sme2.5_20842.1_g00001.1, Sme2.5_04371.1_g00008.1, Sme2.5_01687.1_g00006.1, Sme2.5_06293.1_g00010.1, Sme2.5_06589.1_g00002.1, Sme2.5_08857.1_g00007.1, Sme2.5_06919.1_g00004.1, Sme2.5_00285.1_g00010.1, Sme2.5_00836.1_g00001.1, Sme2.5_04563.1_g00001.1, Sme2.5_03729.1_g00007.1, Sme2.5_01389.1_g00001.1, Sme2.5_11343.1_g00002.1, Sme2.5_09014.1_g00002.1, Sme2.5_07118.1_g00001.1, Sme2.5_02537.1_g00002.1, Sme2.5_10549.1_g00001.1, Sme2.5_02732.1_g00003.1, Sme2.5_03468.1_g00005.1, Sme2.5_04175.1_g00002.1, Sme2.5_01009.1_g00005.1,
Sme2.5_02793.1_g00004.1, Sme2.5_08430.1_g00008.1, Sme2.5_00606.1_g00007.1, Sme2.5_04593.1_g00001.1, Sme2.5_04978.1_g00001.1, Sme2.5_02927.1_g00009.1, Sme2.5_06830.1_g00001.1, Sme2.5_00029.1_g00030.1, Sme2.5_09288.1_g00005.1, Sme2.5_01139.1_g00006.1, Sme2.5_00209.1_g00010.1, Sme2.5_01919.1_g00002.1, Sme2.5_05376.1_g00010.1, Sme2.5_06224.1_g00007.1, Sme2.5_04694.1_g00001.1, Sme2.5_00705.1_g00010.1, Sme2.5_04151.1_g00005.1, Sme2.5_01120.1_g00009.1, Sme2.5_05143.1_g00003.1, Sme2.5_00693.1_g00015.1, Sme2.5_04270.1_g00002.1, Sme2.5_01585.1_g00001.1, Sme2.5_01990.1_g00003.1, Sme2.5_04914.1_g00011.1, Sme2.5_02502.1_g00007.1,
Sme2.5_00542.1_g00013.1, Sme2.5_01026.1_g00010.1, Sme2.5_06921.1_g00002.1, Sme2.5_09469.1_g00004.1, Sme2.5_24041.1_g00002.1, Sme2.5_02609.1_g00001.1, Sme2.5_00621.1_g00012.1, Sme2.5_06979.1_g00002.1, Sme2.5_00937.1_g00004.1, Sme2.5_03302.1_g00001.1, Sme2.5_00394.1_g00012.1, Sme2.5_09995.1_g00002.1, Sme2.5_02786.1_g00001.1, Sme2.5_09789.1_g00002.1, Sme2.5_06432.1_g00003.1, Sme2.5_07964.1_g00002.1, Sme2.5_11669.1_g00005.1, Sme2.5_00723.1_g00013.1, Sme2.5_00004.1_g00028.1, Sme2.5_02191.1_g00003.1, Sme2.5_03126.1_g00004.1, Sme2.5_00857.1_g00019.1, Sme2.5_19205.1_g00001.1, Sme2.5_00226.1_g00011.1, Sme2.5_13051.1_g00001.1,
Sme2.5_00369.1_g00002.1, Sme2.5_02527.1_g00002.1, Sme2.5_09719.1_g00002.1, Sme2.5_00562.1_g00021.1, Sme2.5_02594.1_g00005.1, Sme2.5_01855.1_g00002.1, Sme2.5_06501.1_g00002.1, Sme2.5_04692.1_g00002.1, Sme2.5_06455.1_g00002.1, Sme2.5_00301.1_g00011.1, Sme2.5_02969.1_g00001.1, Sme2.5_07178.1_g00001.1, Sme2.5_00077.1_g00004.1, Sme2.5_03222.1_g00002.1, Sme2.5_13377.1_g00001.1, Sme2.5_04375.1_g00005.1, Sme2.5_08371.1_g00004.1, Sme2.5_09762.1_g00003.1, Sme2.5_03930.1_g00003.1, Sme2.5_21813.1_g00001.1, Sme2.5_04567.1_g00001.1, Sme2.5_04788.1_g00004.1, Sme2.5_11744.1_g00001.1, Sme2.5_01839.1_g00004.1, Sme2.5_02381.1_g00010.1,
Sme2.5_12510.1_g00002.1, Sme2.5_00361.1_g00016.1, Sme2.5_01520.1_g00008.1, Sme2.5_06480.1_g00004.1, Sme2.5_06900.1_g00001.1, Sme2.5_17157.1_g00002.1, Sme2.5_00239.1_g00014.1, Sme2.5_00661.1_g00005.1, Sme2.5_02684.1_g00003.1, Sme2.5_06307.1_g00008.1, Sme2.5_00449.1_g00008.1, Sme2.5_17092.1_g00002.1, Sme2.5_05203.1_g00004.1, Sme2.5_00164.1_g00005.1, Sme2.5_07692.1_g00002.1, Sme2.5_04097.1_g00001.1, Sme2.5_00818.1_g00006.1, Sme2.5_11892.1_g00001.1, Sme2.5_04139.1_g00003.1, Sme2.5_06747.1_g00001.1, Sme2.5_01971.1_g00012.1, Sme2.5_01817.1_g00010.1, Sme2.5_02229.1_g00006.1, Sme2.5_01198.1_g00004.1, Sme2.5_08632.1_g00001.1,
Sme2.5_09243.1_g00002.1, Sme2.5_00155.1_g00002.1, Sme2.5_01043.1_g00009.1, Sme2.5_13889.1_g00001.1, Sme2.5_23520.1_g00001.1, Sme2.5_17393.1_g00002.1, Sme2.5_09361.1_g00001.1, Sme2.5_00426.1_g00005.1, Sme2.5_09227.1_g00001.1, Sme2.5_01606.1_g00007.1, Sme2.5_08193.1_g00003.1, Sme2.5_01799.1_g00006.1, Sme2.5_03071.1_g00005.1, Sme2.5_00206.1_g00010.1, Sme2.5_01277.1_g00006.1, Sme2.5_03101.1_g00006.1, Sme2.5_05257.1_g00012.1, Sme2.5_05711.1_g00002.1, Sme2.5_07011.1_g00001.1, Sme2.5_16589.1_g00001.1, Sme2.5_01779.1_g00008.1, Sme2.5_06530.1_g00003.1, Sme2.5_01465.1_g00006.1, Sme2.5_19284.1_g00002.1, Sme2.5_03760.1_g00004.1,
Sme2.5_09765.1_g00006.1, Sme2.5_03238.1_g00004.1, Sme2.5_04173.1_g00003.1, Sme2.5_04964.1_g00003.1, Sme2.5_02308.1_g00002.1, Sme2.5_01597.1_g00011.1, Sme2.5_12909.1_g00001.1, Sme2.5_14173.1_g00001.1, Sme2.5_10359.1_g00002.1, Sme2.5_29839.1_g00001.1, Sme2.5_01110.1_g00003.1, Sme2.5_17285.1_g00001.1, Sme2.5_11132.1_g00001.1, Sme2.5_15845.1_g00001.1, Sme2.5_03165.1_g00004.1, Sme2.5_01301.1_g00007.1, Sme2.5_00761.1_g00013.1, Sme2.5_11580.1_g00001.1, Sme2.5_00044.1_g00024.1, Sme2.5_00282.1_g00003.1, Sme2.5_01730.1_g00006.1, Sme2.5_01632.1_g00002.1, Sme2.5_00254.1_g00011.1, Sme2.5_00051.1_g00022.1, Sme2.5_00314.1_g00009.1,
Sme2.5_02047.1_g00004.1, Sme2.5_08343.1_g00004.1, Sme2.5_01209.1_g00004.1, Sme2.5_01626.1_g00008.1, Sme2.5_01418.1_g00014.1, Sme2.5_07023.1_g00005.1, Sme2.5_03800.1_g00002.1, Sme2.5_06984.1_g00001.1, Sme2.5_01582.1_g00001.1, Sme2.5_06740.1_g00003.1, Sme2.5_07345.1_g00004.1, Sme2.5_16315.1_g00001.1, Sme2.5_01879.1_g00002.1, Sme2.5_03351.1_g00002.1, Sme2.5_05039.1_g00003.1, Sme2.5_00162.1_g00011.1, Sme2.5_19728.1_g00002.1, Sme2.5_29074.1_g00001.1, Sme2.5_03058.1_g00004.1, Sme2.5_00840.1_g00007.1, Sme2.5_01099.1_g00013.1, Sme2.5_22190.1_g00001.1, Sme2.5_07648.1_g00001.1, Sme2.5_10769.1_g00003.1, Sme2.5_08727.1_g00001.1,
Sme2.5_00753.1_g00007.1, Sme2.5_01811.1_g00017.1, Sme2.5_01536.1_g00006.1, Sme2.5_03936.1_g00011.1, Sme2.5_03028.1_g00001.1, Sme2.5_00482.1_g00005.1, Sme2.5_04086.1_g00006.1, Sme2.5_03550.1_g00002.1, Sme2.5_01698.1_g00008.1, Sme2.5_05347.1_g00005.1, Sme2.5_09618.1_g00002.1, Sme2.5_11677.1_g00001.1, Sme2.5_02827.1_g00003.1, Sme2.5_10236.1_g00005.1, Sme2.5_00541.1_g00016.1, Sme2.5_06028.1_g00004.1, Sme2.5_01533.1_g00003.1, Sme2.5_01229.1_g00012.1, Sme2.5_00050.1_g00007.1, Sme2.5_01185.1_g00002.1, Sme2.5_00894.1_g00001.1, Sme2.5_00633.1_g00003.1, Sme2.5_01086.1_g00004.1, Sme2.5_15527.1_g00001.1, Sme2.5_19265.1_g00001.1,
Sme2.5_02424.1_g00001.1, Sme2.5_10554.1_g00002.1, Sme2.5_06994.1_g00001.1, Sme2.5_08788.1_g00002.1, Sme2.5_00811.1_g00001.1, Sme2.5_00177.1_g00008.1, Sme2.5_06850.1_g00003.1, Sme2.5_13681.1_g00001.1, Sme2.5_02398.1_g00009.1, Sme2.5_09732.1_g00002.1, Sme2.5_23057.1_g00001.1, Sme2.5_00435.1_g00010.1, Sme2.5_02503.1_g00004.1, Sme2.5_01274.1_g00006.1, Sme2.5_00135.1_g00006.1, Sme2.5_00017.1_g00005.1, Sme2.5_02961.1_g00005.1, Sme2.5_00584.1_g00023.1, Sme2.5_01105.1_g00008.1, Sme2.5_02898.1_g00003.1, Sme2.5_07436.1_g00007.1, Sme2.5_07410.1_g00001.1, Sme2.5_00790.1_g00007.1, Sme2.5_04781.1_g00011.1, Sme2.5_03253.1_g00005.1,
Sme2.5_07736.1_g00001.1, Sme2.5_00405.1_g00019.1, Sme2.5_02687.1_g00004.1, Sme2.5_01860.1_g00003.1, Sme2.5_04593.1_g00006.1, Sme2.5_03678.1_g00011.1, Sme2.5_03534.1_g00005.1, Sme2.5_07486.1_g00003.1, Sme2.5_03004.1_g00001.1, Sme2.5_02298.1_g00009.1, Sme2.5_13600.1_g00001.1, Sme2.5_02415.1_g00003.1, Sme2.5_06175.1_g00002.1, Sme2.5_00889.1_g00004.1, Sme2.5_04454.1_g00002.1, Sme2.5_00434.1_g00014.1, Sme2.5_04748.1_g00003.1, Sme2.5_00454.1_g00011.1, Sme2.5_01469.1_g00006.1, Sme2.5_00320.1_g00007.1, Sme2.5_02544.1_g00004.1, Sme2.5_02730.1_g00014.1, Sme2.5_01154.1_g00011.1, Sme2.5_01344.1_g00001.1, Sme2.5_04370.1_g00002.1,
Sme2.5_08672.1_g00002.1, Sme2.5_04663.1_g00001.1, Sme2.5_05076.1_g00002.1, Sme2.5_02060.1_g00005.1, Sme2.5_14444.1_g00002.1, Sme2.5_00006.1_g00037.1, Sme2.5_00058.1_g00004.1, Sme2.5_01281.1_g00001.1, Sme2.5_10921.1_g00001.1, Sme2.5_03981.1_g00002.1, Sme2.5_01934.1_g00005.1, Sme2.5_03130.1_g00007.1, Sme2.5_01219.1_g00011.1, Sme2.5_00049.1_g00005.1, Sme2.5_06048.1_g00004.1, Sme2.5_00019.1_g00014.1, Sme2.5_00531.1_g00010.1, Sme2.5_05731.1_g00002.1, Sme2.5_01810.1_g00008.1, Sme2.5_04776.1_g00006.1, Sme2.5_02455.1_g00001.1, Sme2.5_09983.1_g00004.1, Sme2.5_06882.1_g00003.1, Sme2.5_06346.1_g00006.1, Sme2.5_01460.1_g00006.1,
Sme2.5_01571.1_g00006.1, Sme2.5_00641.1_g00003.1, Sme2.5_01222.1_g00007.1, Sme2.5_00333.1_g00015.1, Sme2.5_00955.1_g00019.1, Sme2.5_01710.1_g00009.1, Sme2.5_07564.1_g00005.1, Sme2.5_06988.1_g00002.1, Sme2.5_07220.1_g00003.1, Sme2.5_08108.1_g00004.1, Sme2.5_08821.1_g00002.1, Sme2.5_03535.1_g00005.1, Sme2.5_03479.1_g00005.1, Sme2.5_15453.1_g00002.1, Sme2.5_00268.1_g00018.1, Sme2.5_27576.1_g00001.1, Sme2.5_01734.1_g00006.1, Sme2.5_01598.1_g00006.1, Sme2.5_00473.1_g00004.1, Sme2.5_04198.1_g00003.1, Sme2.5_04214.1_g00006.1, Sme2.5_01376.1_g00004.1, Sme2.5_07558.1_g00002.1, Sme2.5_04359.1_g00005.1, Sme2.5_26204.1_g00001.1,
Sme2.5_00120.1_g00002.1, Sme2.5_14992.1_g00002.1, Sme2.5_01260.1_g00005.1, Sme2.5_16926.1_g00002.1, Sme2.5_02222.1_g00003.1, Sme2.5_02511.1_g00007.1, Sme2.5_10107.1_g00001.1, Sme2.5_05627.1_g00001.1, Sme2.5_04905.1_g00002.1, Sme2.5_08901.1_g00002.1, Sme2.5_00494.1_g00004.1, Sme2.5_06766.1_g00004.1, Sme2.5_04086.1_g00007.1, Sme2.5_09526.1_g00001.1, Sme2.5_02310.1_g00002.1, Sme2.5_04819.1_g00002.1, Sme2.5_10546.1_g00004.1, Sme2.5_00737.1_g00003.1, Sme2.5_06673.1_g00003.1, Sme2.5_06987.1_g00004.1, Sme2.5_05634.1_g00005.1, Sme2.5_02342.1_g00012.1, Sme2.5_10096.1_g00003.1, Sme2.5_09875.1_g00001.1, Sme2.5_16124.1_g00002.1,
Sme2.5_00426.1_g00001.1, Sme2.5_01698.1_g00005.1, Sme2.5_09181.1_g00002.1, Sme2.5_09420.1_g00001.1, Sme2.5_30953.1_g00001.1, Sme2.5_00653.1_g00022.1, Sme2.5_00483.1_g00014.1, Sme2.5_05214.1_g00001.1, Sme2.5_06445.1_g00005.1, Sme2.5_00622.1_g00019.1, Sme2.5_01326.1_g00012.1, Sme2.5_08149.1_g00002.1, Sme2.5_09762.1_g00002.1, Sme2.5_04240.1_g00001.1, Sme2.5_02200.1_g00002.1, Sme2.5_00458.1_g00009.1, Sme2.5_01069.1_g00010.1, Sme2.5_01759.1_g00008.1, Sme2.5_05625.1_g00002.1, Sme2.5_00137.1_g00007.1, Sme2.5_06224.1_g00002.1, Sme2.5_03651.1_g00003.1, Sme2.5_02771.1_g00005.1, Sme2.5_03368.1_g00004.1, Sme2.5_02189.1_g00002.1,
Sme2.5_02075.1_g00004.1, Sme2.5_00333.1_g00008.1, Sme2.5_02782.1_g00002.1, Sme2.5_01328.1_g00007.1, Sme2.5_02835.1_g00003.1, Sme2.5_04265.1_g00001.1, Sme2.5_00316.1_g00011.1, Sme2.5_03722.1_g00008.1, Sme2.5_04784.1_g00003.1, Sme2.5_00044.1_g00014.1, Sme2.5_06817.1_g00003.1, Sme2.5_09203.1_g00001.1, Sme2.5_03737.1_g00012.1, Sme2.5_00634.1_g00004.1, Sme2.5_05152.1_g00006.1, Sme2.5_00594.1_g00010.1, Sme2.5_00594.1_g00014.1, Sme2.5_00190.1_g00017.1, Sme2.5_00236.1_g00006.1, Sme2.5_01991.1_g00008.1, Sme2.5_22185.1_g00001.1, Sme2.5_00090.1_g00023.1, Sme2.5_05577.1_g00003.1, Sme2.5_01604.1_g00009.1, Sme2.5_07708.1_g00001.1,
Sme2.5_06819.1_g00001.1, Sme2.5_00469.1_g00001.1, Sme2.5_06463.1_g00001.1, Sme2.5_01192.1_g00005.1, Sme2.5_05713.1_g00001.1, Sme2.5_01872.1_g00004.1, Sme2.5_06169.1_g00003.1, Sme2.5_03707.1_g00001.1, Sme2.5_00881.1_g00008.1, Sme2.5_01317.1_g00008.1, Sme2.5_02136.1_g00005.1, Sme2.5_04554.1_g00001.1, Sme2.5_08401.1_g00001.1, Sme2.5_02081.1_g00001.1, Sme2.5_08771.1_g00002.1, Sme2.5_09128.1_g00003.1, Sme2.5_07017.1_g00002.1, Sme2.5_04439.1_g00002.1, Sme2.5_07448.1_g00001.1, Sme2.5_02059.1_g00009.1, Sme2.5_03552.1_g00001.1, Sme2.5_16471.1_g00002.1, Sme2.5_01600.1_g00006.1, Sme2.5_00081.1_g00011.1, Sme2.5_00444.1_g00008.1,
Sme2.5_25436.1_g00001.1, Sme2.5_08196.1_g00001.1, Sme2.5_01208.1_g00004.1, Sme2.5_03625.1_g00004.1, Sme2.5_15130.1_g00002.1, Sme2.5_07686.1_g00001.1, Sme2.5_06205.1_g00003.1, Sme2.5_00217.1_g00010.1, Sme2.5_00667.1_g00014.1, Sme2.5_03303.1_g00010.1, Sme2.5_00031.1_g00023.1, Sme2.5_01181.1_g00003.1, Sme2.5_01126.1_g00008.1, Sme2.5_03038.1_g00004.1, Sme2.5_01634.1_g00006.1, Sme2.5_01593.1_g00007.1, Sme2.5_04356.1_g00003.1, Sme2.5_04020.1_g00003.1, Sme2.5_01963.1_g00008.1, Sme2.5_02627.1_g00002.1, Sme2.5_04172.1_g00003.1, Sme2.5_00642.1_g00007.1, Sme2.5_04833.1_g00002.1, Sme2.5_00106.1_g00007.1, Sme2.5_02862.1_g00003.1,
Sme2.5_12966.1_g00002.1, Sme2.5_01216.1_g00012.1, Sme2.5_04184.1_g00005.1, Sme2.5_00823.1_g00020.1, Sme2.5_09698.1_g00002.1, Sme2.5_00469.1_g00012.1, Sme2.5_00683.1_g00009.1, Sme2.5_02405.1_g00006.1, Sme2.5_07695.1_g00003.1, Sme2.5_03512.1_g00007.1, Sme2.5_05212.1_g00003.1, Sme2.5_00946.1_g00001.1, Sme2.5_09093.1_g00003.1, Sme2.5_01075.1_g00006.1, Sme2.5_02790.1_g00010.1, Sme2.5_02701.1_g00006.1, Sme2.5_10631.1_g00002.1, Sme2.5_00324.1_g00009.1, Sme2.5_01485.1_g00012.1, Sme2.5_00004.1_g00008.1, Sme2.5_01314.1_g00004.1, Sme2.5_19527.1_g00001.1, Sme2.5_00912.1_g00004.1, Sme2.5_03953.1_g00008.1, Sme2.5_04531.1_g00007.1,
Sme2.5_00102.1_g00018.1, Sme2.5_12203.1_g00001.1, Sme2.5_10210.1_g00002.1, Sme2.5_01894.1_g00002.1, Sme2.5_00323.1_g00001.1, Sme2.5_07491.1_g00005.1, Sme2.5_00992.1_g00011.1, Sme2.5_22312.1_g00001.1, Sme2.5_00010.1_g00020.1, Sme2.5_00024.1_g00029.1, Sme2.5_00222.1_g00021.1, Sme2.5_01190.1_g00014.1, Sme2.5_03399.1_g00002.1, Sme2.5_07534.1_g00001.1, Sme2.5_00875.1_g00009.1, Sme2.5_04225.1_g00007.1, Sme2.5_10516.1_g00002.1, Sme2.5_00609.1_g00013.1, Sme2.5_06699.1_g00005.1, Sme2.5_02904.1_g00004.1, Sme2.5_15019.1_g00001.1, Sme2.5_07400.1_g00003.1, Sme2.5_01989.1_g00006.1, Sme2.5_11519.1_g00001.1, Sme2.5_05444.1_g00003.1,
Sme2.5_04869.1_g00005.1, Sme2.5_20965.1_g00001.1, Sme2.5_05008.1_g00005.1, Sme2.5_02633.1_g00012.1, Sme2.5_12192.1_g00002.1, Sme2.5_02426.1_g00001.1, Sme2.5_00534.1_g00013.1, Sme2.5_04312.1_g00007.1, Sme2.5_21039.1_g00001.1, Sme2.5_07453.1_g00003.1, Sme2.5_04119.1_g00002.1, Sme2.5_00745.1_g00002.1, Sme2.5_00139.1_g00005.1, Sme2.5_02415.1_g00007.1, Sme2.5_03557.1_g00001.1, Sme2.5_01176.1_g00010.1, Sme2.5_01633.1_g00009.1, Sme2.5_00669.1_g00001.1, Sme2.5_09757.1_g00003.1, Sme2.5_06246.1_g00003.1, Sme2.5_10219.1_g00004.1, Sme2.5_04609.1_g00003.1, Sme2.5_04137.1_g00004.1, Sme2.5_05223.1_g00001.1, Sme2.5_01245.1_g00007.1,
Sme2.5_02832.1_g00006.1, Sme2.5_08905.1_g00003.1, Sme2.5_11771.1_g00003.1, Sme2.5_09636.1_g00003.1, Sme2.5_02586.1_g00004.1, Sme2.5_00650.1_g00004.1, Sme2.5_09921.1_g00005.1, Sme2.5_00321.1_g00017.1, Sme2.5_11474.1_g00002.1, Sme2.5_00050.1_g00015.1, Sme2.5_00231.1_g00014.1, Sme2.5_05432.1_g00003.1, Sme2.5_04469.1_g00001.1, Sme2.5_00971.1_g00020.1, Sme2.5_01182.1_g00006.1, Sme2.5_19091.1_g00001.1, Sme2.5_00562.1_g00016.1, Sme2.5_03876.1_g00008.1, Sme2.5_04527.1_g00006.1, Sme2.5_18217.1_g00001.1, Sme2.5_17671.1_g00001.1, Sme2.5_03711.1_g00003.1, Sme2.5_03625.1_g00003.1, Sme2.5_04380.1_g00007.1, Sme2.5_14488.1_g00001.1,
Sme2.5_07220.1_g00001.1, Sme2.5_00660.1_g00012.1, Sme2.5_05024.1_g00006.1, Sme2.5_10947.1_g00003.1, Sme2.5_01294.1_g00007.1, Sme2.5_07075.1_g00005.1, Sme2.5_07251.1_g00004.1, Sme2.5_04002.1_g00006.1, Sme2.5_03321.1_g00009.1, Sme2.5_06972.1_g00002.1, Sme2.5_09094.1_g00001.1, Sme2.5_12068.1_g00001.1, Sme2.5_00331.1_g00011.1, Sme2.5_15393.1_g00001.1, Sme2.5_00469.1_g00008.1, Sme2.5_00384.1_g00009.1, Sme2.5_00201.1_g00010.1, Sme2.5_02959.1_g00006.1, Sme2.5_19318.1_g00001.1, Sme2.5_07511.1_g00003.1, Sme2.5_01873.1_g00007.1, Sme2.5_00322.1_g00004.1, Sme2.5_03926.1_g00005.1, Sme2.5_01862.1_g00009.1, Sme2.5_00187.1_g00015.1,
Sme2.5_02150.1_g00005.1, Sme2.5_01288.1_g00007.1, Sme2.5_03502.1_g00004.1, Sme2.5_13005.1_g00001.1, Sme2.5_02370.1_g00007.1, Sme2.5_00381.1_g00017.1, Sme2.5_24265.1_g00001.1, Sme2.5_01674.1_g00009.1, Sme2.5_00379.1_g00007.1, Sme2.5_03019.1_g00007.1, Sme2.5_03682.1_g00005.1, Sme2.5_02891.1_g00006.1, Sme2.5_00679.1_g00002.1, Sme2.5_17075.1_g00001.1, Sme2.5_03205.1_g00006.1, Sme2.5_01360.1_g00008.1, Sme2.5_01596.1_g00006.1, Sme2.5_07797.1_g00004.1, Sme2.5_04839.1_g00002.1, Sme2.5_09774.1_g00001.1, Sme2.5_01060.1_g00002.1, Sme2.5_05316.1_g00004.1, Sme2.5_07543.1_g00004.1, Sme2.5_00692.1_g00006.1, Sme2.5_00999.1_g00011.1,
Sme2.5_02487.1_g00005.1, Sme2.5_01589.1_g00002.1, Sme2.5_11222.1_g00001.1, Sme2.5_01513.1_g00009.1, Sme2.5_01620.1_g00005.1, Sme2.5_00212.1_g00014.1, Sme2.5_00342.1_g00007.1, Sme2.5_02206.1_g00004.1, Sme2.5_09751.1_g00002.1, Sme2.5_21062.1_g00001.1, Sme2.5_01208.1_g00006.1, Sme2.5_01887.1_g00009.1, Sme2.5_04738.1_g00002.1, Sme2.5_07233.1_g00004.1, Sme2.5_18841.1_g00001.1, Sme2.5_01055.1_g00006.1, Sme2.5_30656.1_g00001.1, Sme2.5_00195.1_g00011.1, Sme2.5_00779.1_g00015.1, Sme2.5_07171.1_g00006.1, Sme2.5_00752.1_g00011.1, Sme2.5_06083.1_g00004.1, Sme2.5_03537.1_g00002.1, Sme2.5_01563.1_g00006.1, Sme2.5_05350.1_g00009.1,
Sme2.5_00021.1_g00007.1, Sme2.5_13097.1_g00001.1, Sme2.5_03690.1_g00004.1, Sme2.5_03868.1_g00005.1, Sme2.5_00001.1_g00039.1, Sme2.5_17270.1_g00001.1, Sme2.5_01928.1_g00017.1, Sme2.5_03404.1_g00006.1, Sme2.5_02528.1_g00003.1, Sme2.5_03584.1_g00001.1, Sme2.5_05563.1_g00001.1, Sme2.5_05103.1_g00001.1, Sme2.5_03217.1_g00007.1, Sme2.5_08315.1_g00003.1, Sme2.5_05649.1_g00004.1, Sme2.5_02166.1_g00005.1, Sme2.5_01830.1_g00008.1, Sme2.5_04048.1_g00004.1, Sme2.5_01648.1_g00007.1, Sme2.5_16732.1_g00001.1, Sme2.5_04176.1_g00005.1, Sme2.5_01375.1_g00004.1, Sme2.5_05855.1_g00004.1, Sme2.5_03332.1_g00008.1, Sme2.5_04110.1_g00003.1,
Sme2.5_07433.1_g00001.1, Sme2.5_08046.1_g00002.1, Sme2.5_00169.1_g00002.1, Sme2.5_13616.1_g00002.1, Sme2.5_07257.1_g00002.1, Sme2.5_01602.1_g00002.1, Sme2.5_09308.1_g00004.1, Sme2.5_00763.1_g00005.1, Sme2.5_07599.1_g00002.1, Sme2.5_00224.1_g00013.1, Sme2.5_00044.1_g00028.1, Sme2.5_01797.1_g00003.1, Sme2.5_00104.1_g00002.1, Sme2.5_00671.1_g00003.1, Sme2.5_01636.1_g00001.1, Sme2.5_18626.1_g00001.1, Sme2.5_02123.1_g00011.1, Sme2.5_04916.1_g00003.1, Sme2.5_00095.1_g00017.1, Sme2.5_17358.1_g00001.1, Sme2.5_10906.1_g00001.1, Sme2.5_21780.1_g00001.1, Sme2.5_10841.1_g00002.1, Sme2.5_07726.1_g00002.1, Sme2.5_07977.1_g00001.1,
Sme2.5_03665.1_g00005.1, Sme2.5_02210.1_g00007.1, Sme2.5_01677.1_g00005.1, Sme2.5_02244.1_g00002.1, Sme2.5_01721.1_g00008.1, Sme2.5_02554.1_g00004.1, Sme2.5_01038.1_g00005.1, Sme2.5_03896.1_g00005.1, Sme2.5_11995.1_g00003.1, Sme2.5_00168.1_g00015.1, Sme2.5_04454.1_g00001.1, Sme2.5_06232.1_g00001.1, Sme2.5_04678.1_g00004.1, Sme2.5_04546.1_g00002.1, Sme2.5_16314.1_g00001.1, Sme2.5_02100.1_g00002.1, Sme2.5_10811.1_g00001.1, Sme2.5_07373.1_g00003.1, Sme2.5_16683.1_g00001.1, Sme2.5_09669.1_g00006.1, Sme2.5_05533.1_g00004.1, Sme2.5_06086.1_g00004.1, Sme2.5_15859.1_g00001.1, Sme2.5_07858.1_g00002.1, Sme2.5_02193.1_g00001.1,
Sme2.5_06256.1_g00002.1, Sme2.5_00212.1_g00005.1, Sme2.5_27651.1_g00001.1, Sme2.5_00558.1_g00011.1, Sme2.5_10300.1_g00001.1, Sme2.5_06762.1_g00002.1, Sme2.5_00033.1_g00025.1, Sme2.5_01030.1_g00015.1, Sme2.5_01730.1_g00012.1, Sme2.5_02754.1_g00009.1, Sme2.5_03707.1_g00008.1, Sme2.5_01596.1_g00009.1, Sme2.5_21554.1_g00001.1, Sme2.5_10249.1_g00001.1, Sme2.5_02564.1_g00007.1, Sme2.5_04156.1_g00003.1, Sme2.5_04291.1_g00001.1, Sme2.5_05421.1_g00002.1, Sme2.5_02447.1_g00001.1, Sme2.5_00023.1_g00013.1, Sme2.5_02015.1_g00003.1, Sme2.5_03357.1_g00003.1, Sme2.5_00184.1_g00017.1, Sme2.5_00019.1_g00018.1, Sme2.5_06121.1_g00003.1,
Sme2.5_09551.1_g00003.1, Sme2.5_00188.1_g00012.1, Sme2.5_01787.1_g00005.1, Sme2.5_10561.1_g00005.1, Sme2.5_00465.1_g00018.1, Sme2.5_00126.1_g00001.1, Sme2.5_07552.1_g00002.1, Sme2.5_03163.1_g00006.1, Sme2.5_02267.1_g00001.1, Sme2.5_11047.1_g00004.1, Sme2.5_02463.1_g00004.1, Sme2.5_08478.1_g00003.1, Sme2.5_08143.1_g00001.1, Sme2.5_05298.1_g00002.1, Sme2.5_00320.1_g00004.1, Sme2.5_13865.1_g00001.1, Sme2.5_00779.1_g00008.1, Sme2.5_00754.1_g00021.1, Sme2.5_02053.1_g00009.1, Sme2.5_00172.1_g00011.1, Sme2.5_07798.1_g00005.1, Sme2.5_01523.1_g00009.1, Sme2.5_00528.1_g00005.1, Sme2.5_01157.1_g00001.1, Sme2.5_02964.1_g00002.1
